ecModel_batch_improved (Yeast-Species-GEMs, ec_Tetrapisispora_phaffii_GEM): Reactions with no subsystem (part 18 of 19)
Organism: Tetrapisispora phaffii
3457 reactions and 612 genes.

3145. TAG (1-18:1, 2-18:1, 3-18:1) transport, ER membrane-lipid particle (r_3716)
   triglyceride (1-18:1, 2-18:1, 3-18:1) [endoplasmic reticulum membrane] → triglyceride (1-18:1, 2-18:1, 3-18:1) [lipid particle]

3146. TAG (1-18:1, 2-18:1, 3-18:1) transport, ER membrane-lipid particle (reversible) (r_3716_REV)
   triglyceride (1-18:1, 2-18:1, 3-18:1) [lipid particle] → triglyceride (1-18:1, 2-18:1, 3-18:1) [endoplasmic reticulum membrane]

3147. ergosteryl palmitoleate transport, ER membrane-lipid particle (r_3721)
   ergosteryl palmitoleate [endoplasmic reticulum membrane] → ergosteryl palmitoleate [lipid particle]

3148. ergosteryl palmitoleate transport, ER membrane-lipid particle (reversible) (r_3721_REV)
   ergosteryl palmitoleate [lipid particle] → ergosteryl palmitoleate [endoplasmic reticulum membrane]

3149. ergosteryl oleate transport, ER membrane-lipid particle (r_3722)
   ergosteryl oleate [endoplasmic reticulum membrane] → ergosteryl oleate [lipid particle]

3150. ergosteryl oleate transport, ER membrane-lipid particle (reversible) (r_3722_REV)
   ergosteryl oleate [lipid particle] → ergosteryl oleate [endoplasmic reticulum membrane]

3151. episteryl palmitoleate transport, ER membrane-lipid particle (r_3723)
   episteryl palmitoleate [endoplasmic reticulum membrane] → episteryl palmitoleate [lipid particle]

3152. episteryl palmitoleate transport, ER membrane-lipid particle (reversible) (r_3723_REV)
   episteryl palmitoleate [lipid particle] → episteryl palmitoleate [endoplasmic reticulum membrane]

3153. episteryl oleate transport, ER membrane-lipid particle (r_3724)
   episteryl oleate [endoplasmic reticulum membrane] → episteryl oleate [lipid particle]

3154. episteryl oleate transport, ER membrane-lipid particle (reversible) (r_3724_REV)
   episteryl oleate [lipid particle] → episteryl oleate [endoplasmic reticulum membrane]

3155. fecosteryl palmitoleate transport, ER membrane-lipid particle (r_3725)
   fecosteryl palmitoleate [endoplasmic reticulum membrane] → fecosteryl palmitoleate [lipid particle]

3156. fecosteryl palmitoleate transport, ER membrane-lipid particle (reversible) (r_3725_REV)
   fecosteryl palmitoleate [lipid particle] → fecosteryl palmitoleate [endoplasmic reticulum membrane]

3157. fecosteryl oleate transport, ER membrane-lipid particle (r_3726)
   fecosteryl oleate [endoplasmic reticulum membrane] → fecosteryl oleate [lipid particle]

3158. fecosteryl oleate transport, ER membrane-lipid particle (reversible) (r_3726_REV)
   fecosteryl oleate [lipid particle] → fecosteryl oleate [endoplasmic reticulum membrane]

3159. lanosteryl palmitoleate transport, ER membrane-lipid particle (r_3727)
   lanosteryl palmitoleate [endoplasmic reticulum membrane] → lanosteryl palmitoleate [lipid particle]

3160. lanosteryl palmitoleate transport, ER membrane-lipid particle (reversible) (r_3727_REV)
   lanosteryl palmitoleate [lipid particle] → lanosteryl palmitoleate [endoplasmic reticulum membrane]

3161. lanosteryl oleate transport, ER membrane-lipid particle (r_3728)
   lanosteryl oleate [endoplasmic reticulum membrane] → lanosteryl oleate [lipid particle]

3162. lanosteryl oleate transport, ER membrane-lipid particle (reversible) (r_3728_REV)
   lanosteryl oleate [lipid particle] → lanosteryl oleate [endoplasmic reticulum membrane]

3163. zymosteryl palmitoleate transport, ER membrane-lipid particle (r_3729)
   zymosteryl palmitoleate [endoplasmic reticulum membrane] → zymosteryl palmitoleate [lipid particle]

3164. zymosteryl palmitoleate transport, ER membrane-lipid particle (reversible) (r_3729_REV)
   zymosteryl palmitoleate [lipid particle] → zymosteryl palmitoleate [endoplasmic reticulum membrane]

3165. zymosteryl palmitoleate transport, ER membrane-cell envelope (r_3927)
   zymosteryl palmitoleate [endoplasmic reticulum membrane] → zymosteryl palmitoleate [cell envelope]

3166. zymosteryl palmitoleate transport, ER membrane-cell envelope (reversible) (r_3927_REV)
   zymosteryl palmitoleate [cell envelope] → zymosteryl palmitoleate [endoplasmic reticulum membrane]

3167. zymosteryl oleate transport, ER membrane-lipid particle (r_3730)
   zymosteryl oleate [endoplasmic reticulum membrane] → zymosteryl oleate [lipid particle]

3168. zymosteryl oleate transport, ER membrane-lipid particle (reversible) (r_3730_REV)
   zymosteryl oleate [lipid particle] → zymosteryl oleate [endoplasmic reticulum membrane]

3169. zymosteryl oleate transport, ER membrane-cell envelope (r_3928)
   zymosteryl oleate [endoplasmic reticulum membrane] → zymosteryl oleate [cell envelope]

3170. zymosteryl oleate transport, ER membrane-cell envelope (reversible) (r_3928_REV)
   zymosteryl oleate [cell envelope] → zymosteryl oleate [endoplasmic reticulum membrane]

3171. 1-acylglycerophosphocholine (16:0) transport, ER membrane-lipid particle (r_3747)
   1-acylglycerophosphocholine (16:0) [endoplasmic reticulum membrane] → 1-acylglycerophosphocholine (16:0) [lipid particle]

3172. 1-acylglycerophosphocholine (16:0) transport, ER membrane-lipid particle (reversible) (r_3747_REV)
   1-acylglycerophosphocholine (16:0) [lipid particle] → 1-acylglycerophosphocholine (16:0) [endoplasmic reticulum membrane]

3173. 1-acylglycerophosphocholine (16:1) transport, ER membrane-lipid particle (r_3748)
   1-acylglycerophosphocholine (16:1) [endoplasmic reticulum membrane] → 1-acylglycerophosphocholine (16:1) [lipid particle]

3174. 1-acylglycerophosphocholine (16:1) transport, ER membrane-lipid particle (reversible) (r_3748_REV)
   1-acylglycerophosphocholine (16:1) [lipid particle] → 1-acylglycerophosphocholine (16:1) [endoplasmic reticulum membrane]

3175. 1-acylglycerophosphocholine (18:0) transport, ER membrane-lipid particle (r_3749)
   1-acylglycerophosphocholine (18:0) [endoplasmic reticulum membrane] → 1-acylglycerophosphocholine (18:0) [lipid particle]

3176. 1-acylglycerophosphocholine (18:0) transport, ER membrane-lipid particle (reversible) (r_3749_REV)
   1-acylglycerophosphocholine (18:0) [lipid particle] → 1-acylglycerophosphocholine (18:0) [endoplasmic reticulum membrane]

3177. 1-acylglycerophosphocholine (18:1) transport, ER membrane-lipid particle (r_3750)
   1-acylglycerophosphocholine (18:1) [endoplasmic reticulum membrane] → 1-acylglycerophosphocholine (18:1) [lipid particle]

3178. 1-acylglycerophosphocholine (18:1) transport, ER membrane-lipid particle (reversible) (r_3750_REV)
   1-acylglycerophosphocholine (18:1) [lipid particle] → 1-acylglycerophosphocholine (18:1) [endoplasmic reticulum membrane]

3179. 1-acylglycerophosphoethanolamine (16:0) transport, ER membrane-lipid particle (r_3751)
   1-acylglycerophosphoethanolamine (16:0) [endoplasmic reticulum membrane] → 1-acylglycerophosphoethanolamine (16:0) [lipid particle]

3180. 1-acylglycerophosphoethanolamine (16:0) transport, ER membrane-lipid particle (reversible) (r_3751_REV)
   1-acylglycerophosphoethanolamine (16:0) [lipid particle] → 1-acylglycerophosphoethanolamine (16:0) [endoplasmic reticulum membrane]

3181. 1-acylglycerophosphoethanolamine (16:1) transport, ER membrane-lipid particle (r_3752)
   1-acylglycerophosphoethanolamine (16:1) [endoplasmic reticulum membrane] → 1-acylglycerophosphoethanolamine (16:1) [lipid particle]

3182. 1-acylglycerophosphoethanolamine (16:1) transport, ER membrane-lipid particle (reversible) (r_3752_REV)
   1-acylglycerophosphoethanolamine (16:1) [lipid particle] → 1-acylglycerophosphoethanolamine (16:1) [endoplasmic reticulum membrane]

3183. 1-acylglycerophosphoethanolamine (18:0) transport, ER membrane-lipid particle (r_3753)
   1-acylglycerophosphoethanolamine (18:0) [endoplasmic reticulum membrane] → 1-acylglycerophosphoethanolamine (18:0) [lipid particle]

3184. 1-acylglycerophosphoethanolamine (18:0) transport, ER membrane-lipid particle (reversible) (r_3753_REV)
   1-acylglycerophosphoethanolamine (18:0) [lipid particle] → 1-acylglycerophosphoethanolamine (18:0) [endoplasmic reticulum membrane]

3185. 1-acylglycerophosphoethanolamine (18:1) transport, ER membrane-lipid particle (r_3754)
   1-acylglycerophosphoethanolamine (18:1) [endoplasmic reticulum membrane] → 1-acylglycerophosphoethanolamine (18:1) [lipid particle]

3186. 1-acylglycerophosphoethanolamine (18:1) transport, ER membrane-lipid particle (reversible) (r_3754_REV)
   1-acylglycerophosphoethanolamine (18:1) [lipid particle] → 1-acylglycerophosphoethanolamine (18:1) [endoplasmic reticulum membrane]

3187. protein pseudoreaction (r_4047)
   0.527012 Ala-tRNA(Ala) + 0.184592 Arg-tRNA(Arg) + 0.11682 Asn-tRNA(Asn) + 0.341731 Asp-tRNA(Asp) + 0.00758126 Cys-tRNA(Cys) + 0.12107 Gln-tRNA(Gln) + 0.34667 Glu-tRNA(Glu) + 0.333575 Gly-tRNA(Gly) + 0.0761572 His-tRNA(His) + 0.22135 Ile-tRNA(Ile) + 0.340467 Leu-tRNA(Leu) + 0.328751 Lys-tRNA(Lys) + 0.0582379 Met-tRNA(Met) + 0.153808 Phe-tRNA(Phe) + 0.189187 Pro-tRNA(Pro) + 0.212964 Ser-tRNA(Ser) + 0.219857 Thr-tRNA(Thr) + 0.0326224 Trp-tRNA(Trp) + 0.117165 Tyr-tRNA(Tyr) + 0.30394 Val-tRNA(Val) → 0.527012 tRNA(Ala) + 0.184592 tRNA(Arg) + 0.11682 tRNA(Asn) + 0.341731 tRNA(Asp) + 0.00758126 tRNA(Cys) + 0.12107 tRNA(Gln) + 0.34667 tRNA(Glu) + 0.333575 tRNA(Gly) + 0.0761572 tRNA(His) + 0.22135 tRNA(Ile) + 0.340467 tRNA(Leu) + 0.328751 tRNA(Lys) + 0.0582379 tRNA(Met) + 0.153808 tRNA(Phe) + 0.189187 tRNA(Pro) + 0.212964 tRNA(Ser) + 0.219857 tRNA(Thr) + 0.0326224 tRNA(Trp) + 0.117165 tRNA(Tyr) + 0.30394 tRNA(Val) + protein  (cytoplasm)

3188. L-arginyl-tRNA(Arg):protein arginyltransferase (reversible) (r_4239_REV), EC 2.3.2.8
   H+ + tRNA(Arg) + L-Arginyl-protein → Arg-tRNA(Arg) + Protein  (cytoplasm)
   Genes: G8BUW2_TETPH
   Note: NOTES: added after new annotation (PR #142)

3189. L-arginyl-tRNA(Arg):protein arginyltransferase (r_4239), EC 2.3.2.8
   Arg-tRNA(Arg) + Protein → H+ + tRNA(Arg) + L-Arginyl-protein  (cytoplasm)
   Genes: G8BUW2_TETPH
   Note: NOTES: added after new annotation (PR #142)

3190. (R)-Acetoin:NAD+ oxidoreductase (r_4153), EC 1.1.1.303
   (R)-acetoin + NAD → H+ + NADH + diacetyl  (cytoplasm)
   Genes: G8BWR2_TETPH
   Note: NOTES: added after new annotation (PR #142)

3191. (R)-Acetoin:NAD+ oxidoreductase (reversible) (r_4153_REV), EC 1.1.1.303
   H+ + NADH + diacetyl → (R)-acetoin + NAD  (cytoplasm)
   Genes: G8BWR2_TETPH
   Note: NOTES: added after new annotation (PR #142)

3192. (R)-acetoin transport (r_4614)
   (R)-acetoin [cytoplasm] + H+ [cytoplasm] → H+ [nucleus] + (R)-acetoin [nucleus]
   Note: NOTES: added after Gapfilling (PR #185); MNXR95426

3193. Probable diacetyl reductase [(R)-acetoin forming] 2 (EC 1.1.1.303) (r_4154)
   NAD [nucleus] + (R)-acetoin [nucleus] → H+ [cytoplasm] + diacetyl [nucleus] + NADH [nucleus]
   Genes: G8BWR2_TETPH
   Note: NOTES: added after new annotation (PR #142)

3194. Probable diacetyl reductase [(R)-acetoin forming] 2 (EC 1.1.1.303) (reversible) (r_4154_REV)
   H+ [cytoplasm] + diacetyl [nucleus] + NADH [nucleus] → NAD [nucleus] + (R)-acetoin [nucleus]
   Genes: G8BWR2_TETPH
   Note: NOTES: added after new annotation (PR #142)

3195. (R)-acetoin transport (reversible) (r_4614_REV)
   H+ [nucleus] + (R)-acetoin [nucleus] → (R)-acetoin [cytoplasm] + H+ [cytoplasm]
   Note: NOTES: added after Gapfilling (PR #185); MNXR95426

3196. acetyl-CoA:acetoin O-acetyltransferase (r_5223), EC 2.3.1.190
   (R)-acetoin + CoA + NAD → acetaldehyde + acetyl-CoA + H+ + NADH  (cytoplasm)
   Note: NOTES: added after Gapfilling;

3197. ADP-ribose 1''-phosphate phosphatase (EC 3.1.3.84) (EC 3.2.2.-) ([Protein ADP-ribosylglutamate] hydrolase) (r_4157)
   H2O + ADP-D-ribose 1''-phosphate → phosphate + ADP-ribose  (cytoplasm)
   Genes: G8BQM4_TETPH
   Note: NOTES: added after new annotation (PR #142)

3198. ADP-ribose pyrophosphatase (EC 3.6.1.13) (ADP-ribose diphosphatase) (ADP-ribose phosphohydrolase) (Adenosine diphosphoribose pyrophosphatase) (ADPR-PPase) (r_4160)
   H2O + ADP-ribose → AMP + 2 H+ + D-ribofuranose 5-phosphate  (cytoplasm)
   Genes: G8C0M1_TETPH
   Note: NOTES: added after new annotation (PR #142)

3199. ADP-ribose pyrophosphatase (EC 3.6.1.13) (ADP-ribose diphosphatase) (ADP-ribose phosphohydrolase) (Adenosine diphosphoribose pyrophosphatase) (ADPR-PPase) (reversible) (r_4160_REV)
   AMP + 2 H+ + D-ribofuranose 5-phosphate → H2O + ADP-ribose  (cytoplasm)
   Genes: G8C0M1_TETPH
   Note: NOTES: added after new annotation (PR #142)

3200. ADP-ribose transport (r_4603)
   ADP-ribose [cytoplasm] → ADP-ribose [nucleus]
   Note: NOTES: added after Gapfilling (PR #185); MNXR95481

3201. ADP-ribose transport (reversible) (r_4603_REV)
   ADP-ribose [nucleus] → ADP-ribose [cytoplasm]
   Note: NOTES: added after Gapfilling (PR #185); MNXR95481

3202. ADP-ribose 1''-phosphate phosphatase (EC 3.1.3.84) (EC 3.2.2.-) ([Protein ADP-ribosylglutamate] hydrolase) (reversible) (r_4157_REV)
   phosphate + ADP-ribose → H2O + ADP-D-ribose 1''-phosphate  (cytoplasm)
   Genes: G8BQM4_TETPH
   Note: NOTES: added after new annotation (PR #142)

3203. oxalate:CoA ligase (AMP-forming) (r_4164), EC 6.-.-.-
   ATP + CoA + Oxalate → AMP + diphosphate + Oxalyl-CoA  (peroxisome)
   Genes: G8BPK5_TETPH
   Note: NOTES: added after new annotation (PR #142)

3204. oxalate:CoA ligase (AMP-forming) (reversible) (r_4164_REV), EC 6.-.-.-
   AMP + diphosphate + Oxalyl-CoA → ATP + CoA + Oxalate  (peroxisome)
   Genes: G8BPK5_TETPH
   Note: NOTES: added after new annotation (PR #142)

3205. Probable metabolite transport protein YBR241C (r_4168)
   D-fructose [cytoplasm] → D-fructose [vacuole]
   Genes: G8C162_TETPH
   Note: NOTES: added after new annotation (PR #142)

3206. Probable metabolite transport protein YBR241C (reversible) (r_4168_REV)
   D-fructose [vacuole] → D-fructose [cytoplasm]
   Genes: G8C162_TETPH
   Note: NOTES: added after new annotation (PR #142)

3207. Probable metabolite transport protein YBR241C (r_4169)
   D-galactose [cytoplasm] → D-galactose [vacuole]
   Genes: G8C162_TETPH
   Note: NOTES: added after new annotation (PR #142)

3208. Probable metabolite transport protein YBR241C (reversible) (r_4169_REV)
   D-galactose [vacuole] → D-galactose [cytoplasm]
   Genes: G8C162_TETPH
   Note: NOTES: added after new annotation (PR #142)

3209. Probable ATP-dependent permease (r_4174)
   cholesterol [endoplasmic reticulum] → cholesterol [endoplasmic reticulum membrane]
   Genes: G8C1P1_TETPH
   Note: NOTES: added after new annotation (PR #142)

3210. Probable ATP-dependent permease (reversible) (r_4174_REV)
   cholesterol [endoplasmic reticulum membrane] → cholesterol [endoplasmic reticulum]
   Genes: G8C1P1_TETPH
   Note: NOTES: added after new annotation (PR #142)

3211. Putative aryl-alcohol dehydrogenase AAD3 (EC 1.1.1.-) (r_4175)
   NAD + 3-chlorobenzyl alcohol → H+ + NADH + 3-chlorobenzaldehyde  (cytoplasm)
   Genes: G8BWR8_TETPH
   Note: NOTES: added after new annotation (PR #142)

3212. Putative aryl-alcohol dehydrogenase AAD3 (EC 1.1.1.-) (reversible) (r_4175_REV)
   H+ + NADH + 3-chlorobenzaldehyde → NAD + 3-chlorobenzyl alcohol  (cytoplasm)
   Genes: G8BWR8_TETPH
   Note: NOTES: added after new annotation (PR #142)

3213. Putative aryl-alcohol dehydrogenase AAD3 (EC 1.1.1.-) (r_4176)
   NAD + 3-hydroxybenzyl alcohol → H+ + NADH + 3-hydroxybenzaldehyde  (cytoplasm)
   Genes: G8BWR8_TETPH
   Note: NOTES: added after new annotation (PR #142)

3214. Putative aryl-alcohol dehydrogenase AAD3 (EC 1.1.1.-) (reversible) (r_4176_REV)
   H+ + NADH + 3-hydroxybenzaldehyde → NAD + 3-hydroxybenzyl alcohol  (cytoplasm)
   Genes: G8BWR8_TETPH
   Note: NOTES: added after new annotation (PR #142)

3215. Putative aryl-alcohol dehydrogenase AAD3 (EC 1.1.1.-) (r_4177)
   NAD + 3-methylbenzyl alcohol → H+ + NADH + 3-methylbenzaldehyde  (cytoplasm)
   Genes: G8BWR8_TETPH
   Note: NOTES: added after new annotation (PR #142)

3216. Putative aryl-alcohol dehydrogenase AAD3 (EC 1.1.1.-) (reversible) (r_4177_REV)
   H+ + NADH + 3-methylbenzaldehyde → NAD + 3-methylbenzyl alcohol  (cytoplasm)
   Genes: G8BWR8_TETPH
   Note: NOTES: added after new annotation (PR #142)

3217. Putative aryl-alcohol dehydrogenase AAD3 (EC 1.1.1.-) (r_4178)
   NAD + 4-isopropylbenzyl alcohol → H+ + NADH + p-cumic aldehyde  (cytoplasm)
   Genes: G8BWR8_TETPH
   Note: NOTES: added after new annotation (PR #142)

3218. Putative aryl-alcohol dehydrogenase AAD3 (EC 1.1.1.-) (reversible) (r_4178_REV)
   H+ + NADH + p-cumic aldehyde → NAD + 4-isopropylbenzyl alcohol  (cytoplasm)
   Genes: G8BWR8_TETPH
   Note: NOTES: added after new annotation (PR #142)

3219. Putative aryl-alcohol dehydrogenase AAD3 (EC 1.1.1.-) (r_4179)
   NAD + 4-methylbenzyl alcohol → H+ + NADH + 4-methylbenzaldehyde  (cytoplasm)
   Genes: G8BWR8_TETPH
   Note: NOTES: added after new annotation (PR #142)

3220. Putative aryl-alcohol dehydrogenase AAD3 (EC 1.1.1.-) (reversible) (r_4179_REV)
   H+ + NADH + 4-methylbenzaldehyde → NAD + 4-methylbenzyl alcohol  (cytoplasm)
   Genes: G8BWR8_TETPH
   Note: NOTES: added after new annotation (PR #142)

3221. Benzyl alcohol:NAD+ oxidoreductase (r_4180), EC 1.1.1.-
   NAD + benzyl alcohol → H+ + NADH + benzaldehyde  (cytoplasm)
   Genes: G8BWR8_TETPH
   Note: NOTES: added after new annotation (PR #142)

3222. Benzyl alcohol:NAD+ oxidoreductase (reversible) (r_4180_REV), EC 1.1.1.-
   H+ + NADH + benzaldehyde → NAD + benzyl alcohol  (cytoplasm)
   Genes: G8BWR8_TETPH
   Note: NOTES: added after new annotation (PR #142)

3223. 4a-hydroxytetrahydrobiopterin hydro-lyase (r_4189), EC 4.2.1.96
   4a-Hydroxytetrahydrobiopterin → H2O + Dihydrobiopterin  (mitochondrion)
   Genes: G8BXW3_TETPH
   Note: NOTES: added after new annotation (PR #142)

3224. 4a-hydroxytetrahydrobiopterin hydro-lyase (reversible) (r_4189_REV), EC 4.2.1.96
   H2O + Dihydrobiopterin → 4a-Hydroxytetrahydrobiopterin  (mitochondrion)
   Genes: G8BXW3_TETPH
   Note: NOTES: added after new annotation (PR #142)

3225. 2-Deoxy-D-glucose 6-phosphate phosphohydrolase (r_4191), EC 3.1.3.68
   H2O + 2-deoxy-D-glucose 6-phosphate → phosphate + 2-deoxy-D-glucose  (cytoplasm)
   Genes: G8BSI9_TETPH or G8BYG7_TETPH or G8BTS9_TETPH or G8BZ95_TETPH
   Note: NOTES: added after new annotation (PR #142)

3226. 2-Deoxy-D-glucose 6-phosphate phosphohydrolase (reversible) (r_4191_REV), EC 3.1.3.68
   phosphate + 2-deoxy-D-glucose → H2O + 2-deoxy-D-glucose 6-phosphate  (cytoplasm)
   Genes: G8BSI9_TETPH or G8BYG7_TETPH or G8BTS9_TETPH or G8BZ95_TETPH
   Note: NOTES: added after new annotation (PR #142)

3227. Zinc transporter YKE4 (r_4194)
   Zn(2+) [cytoplasm] → Zn(2+) [endoplasmic reticulum]
   Genes: G8BRB7_TETPH
   Note: NOTES: added after new annotation (PR #142)

3228. Zinc transporter YKE4 (reversible) (r_4194_REV)
   Zn(2+) [endoplasmic reticulum] → Zn(2+) [cytoplasm]
   Genes: G8BRB7_TETPH
   Note: NOTES: added after new annotation (PR #142)

3229. Zn(2+) transport (reversible) (r_4591_REV)
   H+ [cytoplasm] + Zn(2+) [cytoplasm] → H+ [extracellular] + Zn(2+) [extracellular]
   Genes: G8BSB7_TETPH or G8BMW0_TETPH
   Note: NOTES:added for BiomassUpdate (PR #174)

3230. Zn(2+) transport (r_4591)
   H+ [extracellular] + Zn(2+) [extracellular] → H+ [cytoplasm] + Zn(2+) [cytoplasm]
   Genes: G8BSB7_TETPH or G8BMW0_TETPH
   Note: NOTES:added for BiomassUpdate (PR #174)

3231. Zinc transporter YKE4 (r_4195)
   Zn(2+) [mitochondrion] → Zn(2+) [vacuole]
   Genes: G8BXE0_TETPH
   Note: NOTES: added after new annotation (PR #142)

3232. Zinc transporter YKE4 (reversible) (r_4195_REV)
   Zn(2+) [vacuole] → Zn(2+) [mitochondrion]
   Genes: G8BXE0_TETPH
   Note: NOTES: added after new annotation (PR #142)

3233. Broad-range acid phosphatase DET1 (EC 3.1.3.-) (Decreased ergosterol transport protein 1) (r_4225)
   ATP [cytoplasm] + H2O [cytoplasm] + sterols [extracellular] → ADP [cytoplasm] + H+ [cytoplasm] + phosphate [cytoplasm] + sterols [cytoplasm]
   Genes: G8BNJ3_TETPH or G8BMP1_TETPH
   Note: NOTES: added after new annotation (PR #142)

3234. Broad-range acid phosphatase DET1 (EC 3.1.3.-) (Decreased ergosterol transport protein 1) (reversible) (r_4225_REV)
   ADP [cytoplasm] + H+ [cytoplasm] + phosphate [cytoplasm] + sterols [cytoplasm] → ATP [cytoplasm] + H2O [cytoplasm] + sterols [extracellular]
   Genes: G8BNJ3_TETPH or G8BMP1_TETPH
   Note: NOTES: added after new annotation (PR #142)

3235. acyl-CoA:sn-glycerol-3-phosphate 1-O-acyltransferase (r_4277), EC 2.3.1.51
   Acyl-CoA + 1-acyl-sn-glycerol 3-phosphate → CoA + 1,2-diacyl-sn-glycerol 3-phosphate  (endoplasmic reticulum)
   Genes: G8BMX4_TETPH or G8BSY3_TETPH
   Note: NOTES: added after new annotation (PR #142)

3236. acyl-CoA:sn-glycerol-3-phosphate 1-O-acyltransferase (reversible) (r_4277_REV), EC 2.3.1.51
   CoA + 1,2-diacyl-sn-glycerol 3-phosphate → Acyl-CoA + 1-acyl-sn-glycerol 3-phosphate  (endoplasmic reticulum)
   Genes: G8BMX4_TETPH or G8BSY3_TETPH
   Note: NOTES: added after new annotation (PR #142)

3237. 8-oxo-dGTP diphosphohydrolase (r_4279), EC 3.6.1.55
   H+ + H2O + 8-oxo-dGTP → diphosphate + 8-oxo-dGMP  (peroxisome)
   Genes: G8BR35_TETPH
   Note: NOTES: added after new annotation (PR #142)

3238. 8-oxo-dGTP diphosphohydrolase (reversible) (r_4279_REV), EC 3.6.1.55
   diphosphate + 8-oxo-dGMP → H+ + H2O + 8-oxo-dGTP  (peroxisome)
   Genes: G8BR35_TETPH
   Note: NOTES: added after new annotation (PR #142)

3239. D-Glyceraldehyde:NAD+ oxidoreductase (r_4291), EC 1.2.1.3
   D-glyceraldehyde + H2O + NAD → 2 H+ + NADH + D-Glycerate  (cytoplasm)
   Genes: G8BW49_TETPH or G8BVZ9_TETPH
   Note: NOTES: added after new annotation (PR #142)

3240. D-Glyceraldehyde:NAD+ oxidoreductase (reversible) (r_4291_REV), EC 1.2.1.3
   2 H+ + NADH + D-Glycerate → D-glyceraldehyde + H2O + NAD  (cytoplasm)
   Genes: G8BW49_TETPH or G8BVZ9_TETPH
   Note: NOTES: added after new annotation (PR #142)

3241. 2-Propyn-1-al:NAD+ oxidoreductase (r_4295), EC 1.2.1.3
   H2O + NAD + 2-Propynal → 2 H+ + NADH + Propynoate  (cytoplasm)
   Genes: G8BW49_TETPH or G8BVZ9_TETPH
   Note: NOTES: added after new annotation (PR #142)

3242. 2-Propyn-1-al:NAD+ oxidoreductase (reversible) (r_4295_REV), EC 1.2.1.3
   2 H+ + NADH + Propynoate → H2O + NAD + 2-Propynal  (cytoplasm)
   Genes: G8BW49_TETPH or G8BVZ9_TETPH
   Note: NOTES: added after new annotation (PR #142)

3243. D-Glucuronolactone:NAD+ oxidoreductase (r_4296), EC 1.2.1.3
   2 H2O + NAD + D-Glucuronolactone → 3 H+ + NADH + D-Glucarate  (cytoplasm)
   Genes: G8BW49_TETPH or G8BVZ9_TETPH
   Note: NOTES: added after new annotation (PR #142)

3244. D-Glucuronolactone:NAD+ oxidoreductase (reversible) (r_4296_REV), EC 1.2.1.3
   3 H+ + NADH + D-Glucarate → 2 H2O + NAD + D-Glucuronolactone  (cytoplasm)
   Genes: G8BW49_TETPH or G8BVZ9_TETPH
   Note: NOTES: added after new annotation (PR #142)

3245. 4-Trimethylammoniobutanal:NAD+ 1-oxidoreductase; 4-Trimethylammoniobutanal:NAD+ oxidoreductase (r_4297), EC 1.2.1.3
   H2O + NAD + 4-Trimethylammoniobutanal → H+ + NADH + 4-Trimethylammoniobutanoate  (cytoplasm)
   Genes: G8BW49_TETPH or G8BVZ9_TETPH
   Note: NOTES: added after new annotation (PR #142)

3246. 4-Trimethylammoniobutanal:NAD+ 1-oxidoreductase; 4-Trimethylammoniobutanal:NAD+ oxidoreductase (reversible) (r_4297_REV), EC 1.2.1.3
   H+ + NADH + 4-Trimethylammoniobutanoate → H2O + NAD + 4-Trimethylammoniobutanal  (cytoplasm)
   Genes: G8BW49_TETPH or G8BVZ9_TETPH
   Note: NOTES: added after new annotation (PR #142)

3247. (S)-Methylmalonate semialdehyde:NAD+ oxidoreductase (r_4298), EC 1.2.1.3
   H2O + NAD + (S)-Methylmalonate semialdehyde → 2 H+ + NADH + Methylmalonate  (cytoplasm)
   Genes: G8BW49_TETPH or G8BVZ9_TETPH
   Note: NOTES: added after new annotation (PR #142)

3248. (S)-Methylmalonate semialdehyde:NAD+ oxidoreductase (reversible) (r_4298_REV), EC 1.2.1.3
   2 H+ + NADH + Methylmalonate → H2O + NAD + (S)-Methylmalonate semialdehyde  (cytoplasm)
   Genes: G8BW49_TETPH or G8BVZ9_TETPH
   Note: NOTES: added after new annotation (PR #142)

3249. Imidazole acetaldehyde:NAD+ oxidoreductase (r_4299), EC 1.2.1.3
   H2O + NAD + Imidazole-4-acetaldehyde → H+ + NADH + Imidazole-4-acetate  (cytoplasm)
   Genes: G8BW49_TETPH or G8BVZ9_TETPH
   Note: NOTES: added after new annotation (PR #142)

3250. Imidazole acetaldehyde:NAD+ oxidoreductase (reversible) (r_4299_REV), EC 1.2.1.3
   H+ + NADH + Imidazole-4-acetate → H2O + NAD + Imidazole-4-acetaldehyde  (cytoplasm)
   Genes: G8BW49_TETPH or G8BVZ9_TETPH
   Note: NOTES: added after new annotation (PR #142)

3251. 3alpha,7alpha-Dihydroxy-5beta-cholestan-26-al:NAD+ oxidoreductase (r_4300), EC 1.2.1.3
   H2O + NAD + 3alpha,7alpha-Dihydroxy-5beta-cholestan-26-al → 2 H+ + NADH + 3alpha,7alpha-Dihydroxy-5beta-cholestanate  (cytoplasm)
   Genes: G8BW49_TETPH or G8BVZ9_TETPH
   Note: NOTES: added after new annotation (PR #142)

3252. 3alpha,7alpha-Dihydroxy-5beta-cholestan-26-al:NAD+ oxidoreductase (reversible) (r_4300_REV), EC 1.2.1.3
   2 H+ + NADH + 3alpha,7alpha-Dihydroxy-5beta-cholestanate → H2O + NAD + 3alpha,7alpha-Dihydroxy-5beta-cholestan-26-al  (cytoplasm)
   Genes: G8BW49_TETPH or G8BVZ9_TETPH
   Note: NOTES: added after new annotation (PR #142)

3253. 5-Hydroxyindoleacetaldehyde:NAD+ oxidoreductase (r_4301), EC 1.2.1.3
   H2O + NAD + 5-Hydroxyindoleacetaldehyde → H+ + NADH + 5-Hydroxyindoleacetate  (cytoplasm)
   Genes: G8BW49_TETPH or G8BVZ9_TETPH
   Note: NOTES: added after new annotation (PR #142)

3254. 5-Hydroxyindoleacetaldehyde:NAD+ oxidoreductase (reversible) (r_4301_REV), EC 1.2.1.3
   H+ + NADH + 5-Hydroxyindoleacetate → H2O + NAD + 5-Hydroxyindoleacetaldehyde  (cytoplasm)
   Genes: G8BW49_TETPH or G8BVZ9_TETPH
   Note: NOTES: added after new annotation (PR #142)

3255. N4-Acetylaminobutanal:NAD+ oxidoreductase (r_4302), EC 1.2.1.3
   H2O + NAD + N4-Acetylaminobutanal → 2 H+ + NADH + 4-Acetamidobutanoate  (cytoplasm)
   Genes: G8BW49_TETPH or G8BVZ9_TETPH
   Note: NOTES: added after new annotation (PR #142)

3256. N4-Acetylaminobutanal:NAD+ oxidoreductase (reversible) (r_4302_REV), EC 1.2.1.3
   2 H+ + NADH + 4-Acetamidobutanoate → H2O + NAD + N4-Acetylaminobutanal  (cytoplasm)
   Genes: G8BW49_TETPH or G8BVZ9_TETPH
   Note: NOTES: added after new annotation (PR #142)

3257. Fatty aldehyde dehydrogenase HFD1 (EC 1.2.1.3) (r_4303)
   H2O + trans-3-Chloroallyl aldehyde → 2 H+ + trans-3-Chloroacrylic acid  (cytoplasm)
   Genes: G8BW49_TETPH or G8BVZ9_TETPH
   Note: NOTES: added after new annotation (PR #142)

3258. Fatty aldehyde dehydrogenase HFD1 (EC 1.2.1.3) (reversible) (r_4303_REV)
   2 H+ + trans-3-Chloroacrylic acid → H2O + trans-3-Chloroallyl aldehyde  (cytoplasm)
   Genes: G8BW49_TETPH or G8BVZ9_TETPH
   Note: NOTES: added after new annotation (PR #142)

3259. Fatty aldehyde dehydrogenase HFD1 (EC 1.2.1.3) (r_4304)
   H2O + cis-3-Chloroallyl aldehyde → 2 H+ + cis-3-Chloroacrylic acid  (cytoplasm)
   Genes: G8BW49_TETPH or G8BVZ9_TETPH
   Note: NOTES: added after new annotation (PR #142)

3260. Fatty aldehyde dehydrogenase HFD1 (EC 1.2.1.3) (reversible) (r_4304_REV)
   2 H+ + cis-3-Chloroacrylic acid → H2O + cis-3-Chloroallyl aldehyde  (cytoplasm)
   Genes: G8BW49_TETPH or G8BVZ9_TETPH
   Note: NOTES: added after new annotation (PR #142)

3261. Chloroacetaldehyde:NAD+ oxidoreductase (r_4305), EC 1.2.1.3
   H2O + NAD + Chloroacetaldehyde → H+ + NADH + Chloroacetic acid  (cytoplasm)
   Genes: G8BW49_TETPH or G8BVZ9_TETPH
   Note: NOTES: added after new annotation (PR #142)

3262. Chloroacetaldehyde:NAD+ oxidoreductase (reversible) (r_4305_REV), EC 1.2.1.3
   H+ + NADH + Chloroacetic acid → H2O + NAD + Chloroacetaldehyde  (cytoplasm)
   Genes: G8BW49_TETPH or G8BVZ9_TETPH
   Note: NOTES: added after new annotation (PR #142)

3263. Aldehyde:NAD+ oxidoreductase (r_4306), EC 1.2.1.3
   H2O + NAD + Perillyl aldehyde → H+ + NADH + Perillic acid  (cytoplasm)
   Genes: G8BW49_TETPH or G8BVZ9_TETPH
   Note: NOTES: added after new annotation (PR #142)

3264. Aldehyde:NAD+ oxidoreductase (reversible) (r_4306_REV), EC 1.2.1.3
   H+ + NADH + Perillic acid → H2O + NAD + Perillyl aldehyde  (cytoplasm)
   Genes: G8BW49_TETPH or G8BVZ9_TETPH
   Note: NOTES: added after new annotation (PR #142)

3265. farnesal:NAD+ oxidoreductase (r_4307), EC 1.2.1.3
   H2O + NAD + 2-trans,6-trans-Farnesal → H+ + NADH + Farnesoic acid  (cytoplasm)
   Genes: G8BW49_TETPH or G8BVZ9_TETPH
   Note: NOTES: added after new annotation (PR #142)

3266. farnesal:NAD+ oxidoreductase (reversible) (r_4307_REV), EC 1.2.1.3
   H+ + NADH + Farnesoic acid → H2O + NAD + 2-trans,6-trans-Farnesal  (cytoplasm)
   Genes: G8BW49_TETPH or G8BVZ9_TETPH
   Note: NOTES: added after new annotation (PR #142)

3267. Magnesium transporter MRS2, mitochondrial (RNA-splicing protein MRS2) (r_4327)
   Mg(2+) [cytoplasm] → Mg(2+) [mitochondrion]
   Genes: G8C101_TETPH or G8C033_TETPH
   Note: NOTES: added after new annotation (PR #142)

3268. Magnesium transporter MRS2, mitochondrial (RNA-splicing protein MRS2) (reversible) (r_4327_REV)
   Mg(2+) [mitochondrion] → Mg(2+) [cytoplasm]
   Genes: G8C101_TETPH or G8C033_TETPH
   Note: NOTES: added after new annotation (PR #142)

3269. Mg(2+) transport (reversible) (r_4592_REV)
   H+ [cytoplasm] + Mg(2+) [cytoplasm] → H+ [extracellular] + Mg(2+) [extracellular]
   Genes: G8BQI4_TETPH or G8BU77_TETPH or G8BMI1_TETPH or G8BNJ4_TETPH or G8C2B9_TETPH or G8BWD8_TETPH or G8BQ63_TETPH or G8C0I0_TETPH or G8BNR5_TETPH
   Note: NOTES:added for BiomassUpdate (PR #174)

3270. Mg(2+) transport (r_4592)
   H+ [extracellular] + Mg(2+) [extracellular] → H+ [cytoplasm] + Mg(2+) [cytoplasm]
   Genes: G8BQI4_TETPH or G8BU77_TETPH or G8BMI1_TETPH or G8BNJ4_TETPH or G8C2B9_TETPH or G8BWD8_TETPH or G8BQ63_TETPH or G8C0I0_TETPH or G8BNR5_TETPH
   Note: NOTES:added for BiomassUpdate (PR #174)

3271. [1,4-(N-Acetyl-beta-D-glucosaminyl)]n glycanohydrolase (r_4331), EC 3.2.1.14
   chitin + H2O → N-Acetyl-D-glucosamine  (cytoplasm)
   Genes: G8BTN7_TETPH or G8BZB4_TETPH
   Note: NOTES: added after new annotation (PR #142)

3272. [1,4-(N-Acetyl-beta-D-glucosaminyl)]n glycanohydrolase (reversible) (r_4331_REV), EC 3.2.1.14
   N-Acetyl-D-glucosamine → chitin + H2O  (cytoplasm)
   Genes: G8BTN7_TETPH or G8BZB4_TETPH
   Note: NOTES: added after new annotation (PR #142)

3273. Copper-transporting ATPase (EC 3.6.3.54) (Cu(2+)-ATPase) (r_4334)
   ATP [cytoplasm] + H2O [cytoplasm] + Cu2(+) [cytoplasm] → ADP [cytoplasm] + H+ [cytoplasm] + phosphate [cytoplasm] + Cu2(+) [Golgi]
   Genes: G8BR08_TETPH
   Note: NOTES: added after new annotation (PR #142)

3274. Iron-sulfur clusters transporter ATM1, mitochondrial (r_4337)
   ATP [mitochondrion] + H2O [mitochondrion] + porphyrin [mitochondrion] → ADP [mitochondrion] + H+ [mitochondrion] + phosphate [mitochondrion] + porphyrin [cytoplasm]
   Genes: G8C0A0_TETPH
   Note: NOTES: added after new annotation (PR #142)

3275. Iron-sulfur clusters transporter ATM1, mitochondrial (reversible) (r_4337_REV)
   ADP [mitochondrion] + H+ [mitochondrion] + phosphate [mitochondrion] + porphyrin [cytoplasm] → ATP [mitochondrion] + H2O [mitochondrion] + porphyrin [mitochondrion]
   Genes: G8C0A0_TETPH
   Note: NOTES: added after new annotation (PR #142)

3276. glycerol 2-phosphate(2-) transport (r_4341)
   glycerol 2-phosphate(2-) [extracellular] → glycerol 2-phosphate(2-) [cytoplasm]
   Note: NOTES: added after the Biolog update (PR #149); bigg:EX_glyc2p_e;glycerol 2-phosphate(2-)_P Source

3277. Glycerol-2-phosphate phosphohydrolase (r_4342), EC 3.1.3.19
   H2O + glycerol 2-phosphate(2-) → glycerol + phosphate  (cytoplasm)
   Note: NOTES: added after the Biolog update (PR #149); rhea:13105;glycerol 2-phosphate(2-)_P Source

3278. glycerol 2-phosphate(2-) transport (reversible) (r_4341_REV)
   glycerol 2-phosphate(2-) [cytoplasm] → glycerol 2-phosphate(2-) [extracellular]
   Note: NOTES: added after the Biolog update (PR #149); bigg:EX_glyc2p_e;glycerol 2-phosphate(2-)_P Source

3279. L-Threonine phosphate transport in via proton symport (r_4343)
   H+ [extracellular] + O-phospho-L-threonine [extracellular] → H+ [cytoplasm] + O-phospho-L-threonine [cytoplasm]
   Note: NOTES: added after the Biolog update (PR #149); seed:rxn11407;O-phospho-L-threonine_P Source

3280. acid phosphatase / phosphotransferase (r_4344), EC 3.1.3.-
   H2O + O-phospho-L-threonine → L-threonine + phosphate  (cytoplasm)
   Note: NOTES: added after the Biolog update (PR #149); rhea:30579;O-phospho-L-threonine_P Source

3281. L-Threonine phosphate transport in via proton symport (reversible) (r_4343_REV)
   H+ [cytoplasm] + O-phospho-L-threonine [cytoplasm] → H+ [extracellular] + O-phospho-L-threonine [extracellular]
   Note: NOTES: added after the Biolog update (PR #149); seed:rxn11407;O-phospho-L-threonine_P Source

3282. alkaline phosphatase (r_4345), EC 3.1.3.-
   H2O + guanosine 2'-monophosphate → guanosine + phosphate  (cytoplasm)
   Note: NOTES: added after the Biolog update (PR #149); metacyc:RXN-14512;guanosine 2'-monophosphate_P Source

3283. Guanosine transport via proton symport (r_4346)
   H+ [extracellular] + guanosine 2'-monophosphate [extracellular] → H+ [cytoplasm] + guanosine 2'-monophosphate [cytoplasm]
   Note: NOTES: added after the Biolog update (PR #149); guanosine 2'-monophosphate_P Source

3284. Guanosine transport via proton symport (reversible) (r_4346_REV)
   H+ [cytoplasm] + guanosine 2'-monophosphate [cytoplasm] → H+ [extracellular] + guanosine 2'-monophosphate [extracellular]
   Note: NOTES: added after the Biolog update (PR #149); guanosine 2'-monophosphate_P Source

3285. Guanosine 3'-phosphate phosphohydrolase (r_4347), EC 3.1.3.6
   H2O + 3'-GMP → guanosine + phosphate  (cytoplasm)
   Note: NOTES: added after the Biolog update (PR #149); rhea:27862;3'-GMP_P Source

3286. Guanosine transport via proton symport(for 3'-GMP) (r_4348)
   H+ [extracellular] + 3'-GMP [extracellular] → H+ [cytoplasm] + 3'-GMP [cytoplasm]
   Note: NOTES: added after the Biolog update (PR #149); 3'-GMP_P Source

3287. Guanosine transport via proton symport(for 3'-GMP) (reversible) (r_4348_REV)
   H+ [cytoplasm] + 3'-GMP [cytoplasm] → H+ [extracellular] + 3'-GMP [extracellular]
   Note: NOTES: added after the Biolog update (PR #149); 3'-GMP_P Source

3288. 2-Phosphoglycolate transport in/out via proton symport (r_4349)
   H+ [extracellular] + 2-phosphoglycolate [extracellular] → H+ [cytoplasm] + 2-phosphoglycolate [cytoplasm]
   Note: NOTES: added after the Biolog update (PR #149); seed:rxn05473;2-phosphoglycolate_P Source

3289. 2-Phosphoglycolate transport in/out via proton symport (reversible) (r_4349_REV)
   H+ [cytoplasm] + 2-phosphoglycolate [cytoplasm] → H+ [extracellular] + 2-phosphoglycolate [extracellular]
   Note: NOTES: added after the Biolog update (PR #149); seed:rxn05473;2-phosphoglycolate_P Source

3290. alkaline phosphatase (r_4351), EC 3.1.3.-
   H2O + cysteamine S-phosphate → phosphate + cysteamine  (cytoplasm)
   Note: NOTES: added after the Biolog update (PR #149); rhea:37251;cysteamine S-phosphate_P Source

3291. Cysteamine:oxygen oxidoreductase (r_4353), EC 1.13.11.19
   oxygen + cysteamine → H+ + hypotaurine  (cytoplasm)
   Note: NOTES: added after the Biolog update (PR #149); rhea:14409;cysteamine S-phosphate_P Source

3292. hypotaurine:NAD+ oxidoreductase (r_4354), EC 1.8.1.3
   H2O + NAD + hypotaurine → H+ + NADH + taurine  (cytoplasm)
   Note: NOTES: added after the Biolog update (PR #149); rhea:17385;cysteamine S-phosphate_P Source

3293. Cysteamine transport via proton antiport (reversible) (r_4480_REV)
   H+ [cytoplasm] + cysteamine [cytoplasm] → H+ [extracellular] + cysteamine [extracellular]
   Note: NOTES: added after the Biolog update (PR #149); seed:rxn12622;cysteamine S-phosphate_P Source

3294. Cysteamine transport via proton antiport (r_4480)
   H+ [extracellular] + cysteamine [extracellular] → H+ [cytoplasm] + cysteamine [cytoplasm]
   Note: NOTES: added after the Biolog update (PR #149); seed:rxn12622;cysteamine S-phosphate_P Source

3295. cysteamine S-phosphate transport via proton symport (r_4352)
   cysteamine S-phosphate [extracellular] → cysteamine S-phosphate [cytoplasm]
   Note: NOTES: added after the Biolog update (PR #149); cysteamine S-phosphate_P Source

3296. cysteamine S-phosphate transport via proton symport (reversible) (r_4352_REV)
   cysteamine S-phosphate [cytoplasm] → cysteamine S-phosphate [extracellular]
   Note: NOTES: added after the Biolog update (PR #149); cysteamine S-phosphate_P Source

3297. alkaline phosphatase (r_4357), EC 3.1.3.-
   H2O + uridine 2'-phosphate → phosphate + uridine  (cytoplasm)
   Note: NOTES: added after the Biolog update (PR #149); rhea:37355;uridine 2'-phosphate_P Source

3298. Uridine 2'-phosphate transport in via proton symport (r_4358)
   H+ [extracellular] + uridine 2'-phosphate [extracellular] → H+ [cytoplasm] + uridine 2'-phosphate [cytoplasm]
   Note: NOTES: added after the Biolog update (PR #149); seed:rxn11403;uridine 2'-phosphate_P Source

3299. Uridine 2'-phosphate transport in via proton symport (reversible) (r_4358_REV)
   H+ [cytoplasm] + uridine 2'-phosphate [cytoplasm] → H+ [extracellular] + uridine 2'-phosphate [extracellular]
   Note: NOTES: added after the Biolog update (PR #149); seed:rxn11403;uridine 2'-phosphate_P Source

3300. Uridine 3'-monophosphate phosphohydrolase (r_4359), EC 3.1.3.6
   H2O + 3'-UMP → phosphate + uridine  (cytoplasm)
   Note: NOTES: added after the Biolog update (PR #149); rhea:27890;3'-UMP_P Source

3301. 3'-UMP transport in via proton symport (r_4360)
   H+ [extracellular] + 3'-UMP [extracellular] → H+ [cytoplasm] + 3'-UMP [cytoplasm]
   Note: NOTES: added after the Biolog update (PR #149); seed:rxn05480;3'-UMP_P Source

3302. 3'-UMP transport in via proton symport (reversible) (r_4360_REV)
   H+ [cytoplasm] + 3'-UMP [cytoplasm] → H+ [extracellular] + 3'-UMP [extracellular]
   Note: NOTES: added after the Biolog update (PR #149); seed:rxn05480;3'-UMP_P Source

3303. Gly-Met transport via proton symport (r_4361)
   H+ [extracellular] + Gly-Met [extracellular] → H+ [cytoplasm] + Gly-Met [cytoplasm]
   Genes: G8C1E9_TETPH or G8C1Y8_TETPH
   Note: NOTES: added after the Biolog update (PR #149); seed:rxn12552;Gly-Met_N Source